Phospholipid metabolism in Sporomusa termitida

Class: Lipid metabolism. Proteins placed by automatic annotation (unreviewed entries).

Member: acyl phosphate:glycerol-3-phosphate acyltransferase (EC 2.3.1.275). Genes: plsY (SPTER_20710, A0A517DTR2)
  an acyl phosphate + sn-glycerol 3-phosphate = a 1-acyl-sn-glycero-3-phosphate + phosphate [RHEA:34075]
Member: phosphate acyltransferase (EC 2.3.1.274). Genes: plsX (SPTER_17450, A0A517DSU8)
  a fatty acyl-[ACP] + phosphate = an acyl phosphate + holo-[ACP] [RHEA:42292]
